Organism: Candidatus Planktophila vernalis. Proteins placed by automatic annotation (unreviewed entries).

Sub-pathway: AMP from ADP
Step 1 of 1: adenylate kinase (EC 2.7.4.3). Genes: adk (A7sIIA15_01110, A0A249KRS5)
  AMP + ATP = 2 ADP [RHEA:12973]

Sub-pathway: AMP from adenine
Step 1 of 1: adenine phosphoribosyltransferase (EC 2.4.2.7). Genes: apt (A7sIIA15_03585, A0A249KTF2)
  AMP + diphosphate = 5-phospho-alpha-D-ribose 1-diphosphate + adenine [RHEA:16609]

Pathway: AMP biosynthesis via salvage pathway (purine metabolism) in Candidatus Planktophila vernalis.
